Naphthalene degradation - Vibrio gazogenes
KEGG pathway vga00626
Organism: Vibrio gazogenes (Prokaryotes > Bacteria > other Gammaproteobacteria > Vibrio)
Projected from a reference pathway through KEGG orthologs, so not all of it need apply to this organism.
Class: Metabolism > Xenobiotics biodegradation and metabolism

Reactions:
  1-Hydroxymethylnaphthalene => 1-Naphthaldehyde. 1-Hydroxymethylnaphthalene + NAD+ <=> 1-Naphthaldehyde + NADH + H+ (R06917, EC 1.1.1.1). Catalysed by S-(hydroxymethyl)glutathione dehydrogenase / alcohol dehydrogenase: BSQ33_13325; acetaldehyde dehydrogenase / alcohol dehydrogenase: BSQ33_14160.
  (2-Naphthyl)methanol => 2-Naphthaldehyde. (2-Naphthyl)methanol + NAD+ <=> 2-Naphthaldehyde + NADH + H+ (R06927, EC 1.1.1.1). Catalysed by S-(hydroxymethyl)glutathione dehydrogenase / alcohol dehydrogenase: BSQ33_13325; acetaldehyde dehydrogenase / alcohol dehydrogenase: BSQ33_14160.
